Pathway: Biosynthesis of various plant secondary metabolites - Methylomarinovum tepidoasis
KEGG pathway meiy00999
Organism: Methylomarinovum tepidoasis (Prokaryotes > Bacteria > other Gammaproteobacteria > Methylomarinovum)
The steps and any description are KEGG's general ones. This genome's genes are matched to them by orthology.
Only part of this genome's gene assignments is listed here.
Class: Metabolism > Biosynthesis of other secondary metabolites

[Reactions]
- L-Methionine => S-Adenosyl-L-methionine. Orthophosphate + Diphosphate + S-Adenosyl-L-methionine <=> ATP + L-Methionine + H2O (R00177, EC 2.5.1.6). Catalysed by S-adenosylmethionine synthetase: MIN45_P1228.
- 3-Dehydroshikimate => 3,5-Dehydroshikimate. 3-Dehydroshikimate + NADP+ <=> 3,5-Dehydroshikimate + NADPH + H+ (R12885, EC 1.1.1.25). Catalysed by shikimate dehydrogenase: MIN45_P0698.
